A KEGG organism pathway
Organism: Pseudoliparis swirei (Mariana hadal snailfish) (Eukaryotes > Animals > Fishes > other Teleostei)
Derived from the reference map by orthology, which does not show that the pathway is active here.

[Interactions and regulation (reference wiring, genes placed by orthology)]
- Key: -> activation, -| inhibition, => induced expression, =| repressed expression, --- binding, -+- dissociation, ..> indirect effect, -/- lost interaction, ... state change.
- trh -> trhrb group (trhrb, trhr2, trhra, 130199776 [TRHR])
- trhrb group -> gna11b group (gna11b, gna14a, gnb1b, gnb2, gnb3a, gnb5b, gng3, gng8, gng10, gng13b, gngt1, gngt2b, 130196152 [GNAQ], 130204941 [GNAQ], 130212230 [GNAQ], 130199280 [GNB1], 130194278 [GNB3], 130193850 [GNB4], 130195629 [GNB5], 130201076 [GNG2], 130207633 [GNG4], si:ch211-286b5.5, 130188995 [GNG12], 130193556 [GNG12], 130190491 [GNG13])
- gna11b group -> plcb2 group (plcb2, plcb1l, plcb3, 130202601 [PLCB], 130207272 [PLCB])
- nppa -> npr1b; npr3
- npr1b -> 3',5'-Cyclic GMP
- 3',5'-Cyclic GMP -> prkg2 group (prkg2, prkg3, 130206965 [PRKG1], 130206760 [PRKG2])
- npr3 -> gnai3 group (gnai3, gnai1, gnao1b, gnao1a, gnb1b, gnb2, gnb3a, gnb5b, gng3, gng8, gng10, gng13b, gngt1, gngt2b, 130195334 [GNAI], 130208100 [GNAI], 130208553 [GNAI], 130199280 [GNB1], 130194278 [GNB3], 130193850 [GNB4], 130195629 [GNB5], 130201076 [GNG2], 130207633 [GNG4], si:ch211-286b5.5, 130188995 [GNG12], 130193556 [GNG12], 130190491 [GNG13])
- gnai3 group -| adcy1a group (adcy1a, adcy2a, adcy3a, adcy5, adcy7, adcy8, adcy9a, 130197934 [ADCY1], 130194309 [ADCY2], 130202530 [ADCY3], 130199141 [ADCY6], 130200154 [ADCY6], 130188722 [ADCY9])
- adcy1a group -> 3',5'-Cyclic AMP
- 3',5'-Cyclic AMP -> prkacaa group (prkacaa, prkacba, prkacbb, 130190218 [PKA])
- Urodilatin -> npr3; npr1b
- ghrh -> ghrhrl
- ghrhrl -> gnas group (gnas, gnb1b, gnb2, gnb3a, gnb5b, gng3, gng8, gng10, gng13b, gngt1, gngt2b, 130207774 [GNAS], 130199280 [GNB1], 130194278 [GNB3], 130193850 [GNB4], 130195629 [GNB5], 130201076 [GNG2], 130207633 [GNG4], si:ch211-286b5.5, 130188995 [GNG12], 130193556 [GNG12], 130190491 [GNG13])
- gnas group -> adcy1a group
- gnrh3/gnrh2 -> gnrhr4 group (gnrhr4, 130192542 [GNRHR], 130197161 [GNRHR], 130213172 [GNRHR])
- gnrhr4 group -> gna11b group; gnas group
- crhb group (crhb, ucn1, ucn3l, 130190943 [CRH], 130209005 [UCN2_3]) -> 130203758 [CRHR1]
- 130203758 [CRHR1] -> gna11b group; gnai3 group; gnas group
- sstr1b group (sstr1b, sstr3a, sstr5, 130188923 [SSTR2], 130203714 [SSTR2], 130203997 [SSTR2], 130188530 [SSTR5]) -> gnai3 group
- nppc group (nppc, nppal, nppcl2, nppcl) -> npr2/130194232 [NPR2]/130212109 [NPR2]; npr3
- npr2/130194232 [NPR2]/130212109 [NPR2] -> 3',5'-Cyclic GMP
- L-Noradrenaline/L-Adrenaline -> adra1aa group (adra1aa, adra1ab, 130190290 [ADRA1B], 130209191 [ADRA1B]); adra2a group (adra2a, adra2b, adra2c, adra2db, 130206789 [ADRA2A], 130205530 [ADRA2B], 130193017 [ADRA2C], 130211881 [ADRA2C]); adrb1 group (adrb1, adrb2a, adrb3a, 130191850 [ADRB2])
- adrb1 group -> gnas group; gnai3 group
- adra2a group -> gnai3 group
- adra1aa group -> gna11b group
- hcrt -> hcrtr2
- hcrtr2 -> gna11b group; gnas group
- prlh2 -> prlhr2a/prlh2r/130205768 [PRLHR]
- prlhr2a/prlh2r/130205768 [PRLHR] -> gna11b group; gnai3 group
- agt -> agtr1b; agtr2
- agtr2 -> gnai3 group
- gnai3 group -> nos1
- agtr1b -> gna11b group
- hamp/130213008 [HAMP]/130213062 [HAMP] -| slc40a1/si:ch211-254p10.2
- Dopamine -> drd1b group (drd1b, drd5a, 130189880 [DRD1], 130209731 [DRD1], 130207133 [DRD5]); drd2a group (drd2a, drd2l, drd3, drd4b, 130194959 [DRD2]); the complex of drd1b/130189880 [DRD1]/130209731 [DRD1] + drd2a/drd2l/130194959 [DRD2]
- drd2a group -> gnai3 group
- drd1b group -> gnas group
- drd1b/130189880 [DRD1]/130209731 [DRD1] -> gna11b group
- drd1b/130189880 [DRD1]/130209731 [DRD1] --- drd2a/drd2l/130194959 [DRD2]
- pmchl -> mchr1a
- mchr1a -> gna11b group; gnai3 group
- 130197322 [OXT] -> oxtra/130208922 [OXTR]
- oxtra/130208922 [OXTR] -> gna11b group
- avp -> avpr1aa/130200564 [AVPR1A]; avpr2b.1/130199295 [AVPR2]/130199777 [AVPR2]
- avpr2b.1/130199295 [AVPR2]/130199777 [AVPR2] -> gna11b group
- avpr1aa/130200564 [AVPR1A] -> gnas group
- igf1 group (igf1, igf2b, 130200048 [IGF1], 130212676 [IGF1], 130213272 [IGF1], 130213274 [IGF1], 130213275 [IGF1], 130213282 [IGF1], 130206633 [IGF2]) -> igf1rb/igf1ra
- igf1rb/igf1ra -> irs2b group (irs2b, irs4b, si:ch211-284e13.4, si:ch73-335l21.1, 130204504 [IRS2])
- irs2b group -> pik3cd group (pik3cd, pik3cb, pik3r3b, pik3r2, pik3r1, 130193754 [PIK3CA_B_D], 130198080 [PIK3CA_B_D], 130212043 [PIK3CA_B_D], 130194122 [PIK3R1_2_3], 130196195 [PIK3R1_2_3], 130197660 [PIK3R1_2_3])
- gcgb/130204653 [GCG] -> gcgra/gcgrb
- gcgra/gcgrb -> gnas group; gna11b group
- insra -> irs2b group
- pdyn group (pdyn, pnoca, pnocb, 130197870 [PENK]) -> oprd1a group (oprd1a, oprd1b, oprk1, oprm1, oprl1, 130206143 [OPRK1])
- oprd1a group -> gna11b group; gnai3 group
- tshba group (tshba, cga, 130192763 [TSHB], 130199390 [TSHB]) -> tshr/130205294 [TSHR]
- tshr/130205294 [TSHR] -> gnas group; gna11b group
- smtla -> ghra/ghrb/130204602 [GHR]
- ghra/ghrb/130204602 [GHR] -> jak2b/jak2a
- jak2b/jak2a -> stat5a/130203278 [STAT5B]
- beta-Endorphin -> oprd1a group
- 130200802 [IAPP] -> calcr group (calcr, ramp1, 130203735 [RAMP1], 130204724 [RAMP1], 130191431 [RAMP2], 130206399 [RAMP3])
- calcr group -> gnas group
- epoa -> epor
- epor -> jak2b/jak2a
- ghrl -> ghsra
- ghsra -> gnas group; gna11b group
- cga -> fshr
- fshr -> gnas group
- 3',5'-Cyclic AMP -> rapgef3/rapgef4a/130197844 [RAPGEF4]
- lhb/cga -> lhcgr
- lhcgr -> gnas group; gna11b group
- alpha-Melanotropin/beta-Melanotropin/gamma-Melanotropin -> mc2r/mc4r/mc5ra
- mc2r/mc4r/mc5ra -> gnas group; gnai3 group; gna11b group
- Corticotropin -> mc2r/mc4r/mc5ra
- 130207860 [GUCA2]/si:ch211-220m17.5 -> gucy2ca/gucy2cb
- gucy2ca/gucy2cb -> 3',5'-Cyclic GMP
- cckb/130189497 [CCK]/130213049 [CCK] -> cckbra/cckbrb/cckar
- cckbra/cckbrb/cckar -> gna11b group; gna12a group (gna12a, gna13b, gnb1b, gnb2, gnb3a, gnb5b, gng3, gng8, gng10, gng13b, gngt1, gngt2b, 130203241 [GNA13], 130199280 [GNB1], 130194278 [GNB3], 130193850 [GNB4], 130195629 [GNB5], 130201076 [GNG2], 130207633 [GNG4], si:ch211-286b5.5, 130188995 [GNG12], 130193556 [GNG12], 130190491 [GNG13])
- gna12a group -> rhoab group (rhoab, rhoca, 130199147 [RHOA], 130199381 [RHOA], 130199386 [RHOA], 130208155 [RHOA])
- jak2b/jak2a -> stat3/stat5a/130203278 [STAT5B]
- Triiodothyronine -> thrb/130190476 [THRA]/130203176 [THRA]
- vipr1b group (vipr1b, vipr2, 130194323 [VIPR1], 130197639 [VIPR1], 130206371 [VIPR2]) -> gnas group; gnai3 group; gna11b group
- calca/130195642 [CALC] -> calcr
- calcr -> gnas group; gnai3 group; gna11b group
- Triiodothyronine -> itgav/itgb3a/130203935 [ITGB3]
- itgav/itgb3a/130203935 [ITGB3] -> plcb2 group; src/130208564 [SRC]
- Thyroxine -> itgav/itgb3a/130203935 [ITGB3]
- Calcitonin gene-related peptide 1/Calcitonin gene-related peptide 2 -> calcr
- Estradiol-17beta -> esr1/esr2b/esr2a; gper1
- gper1 -> gnas group
- esr1/esr2b/esr2a -> src/130208564 [SRC]
- src/130208564 [SRC] -> pik3cd group
- smad1/smad5/smad9 -> smad4a/smad10a/130196919 [SMAD4]
- pthlhb/pthlha/pth4 -> pth1r/pth3r
- pth1r/pth3r -> gna11b group; gnas group
- thpo -> mpl
- mpl -> jak2b/jak2a
- adipor2/adipor1a -> appl1
- appl1 -> stk11
- lepr -> jak2b/jak2a

[Genes]
- 130193754: phosphatidylinositol 4,5-bisphosphate 3-kinase catalytic subunit alpha isoform-like [K00922; EC 2.7.1.153]
- 130198080: phosphatidylinositol 4,5-bisphosphate 3-kinase catalytic subunit alpha isoform [K00922; EC 2.7.1.153]
- pik3cd (130199948): phosphatidylinositol 4,5-bisphosphate 3-kinase catalytic subunit delta isoform isoform X1 [K00922; EC 2.7.1.153]
- pik3cb (130210442): phosphatidylinositol 4,5-bisphosphate 3-kinase catalytic subunit beta isoform isoform X1 [K00922; EC 2.7.1.153]
- 130212043: phosphatidylinositol 4,5-bisphosphate 3-kinase catalytic subunit alpha isoform-like isoform X1 [K00922; EC 2.7.1.153]
- dio1 (130193690): type I iodothyronine deiodinase [K01562; EC 1.21.99.4]
- pik3r3b (130193807): phosphoinositide-3-kinase, regulatory subunit 3b (gamma) isoform X1 [K02649]
- 130194122: phosphatidylinositol 3-kinase regulatory subunit beta-like [K02649]
- 130196195: phosphatidylinositol 3-kinase regulatory subunit alpha-like [K02649]
- 130197660: phosphatidylinositol 3-kinase regulatory subunit gamma-like [K02649]
- pik3r2 (130197673): phosphatidylinositol 3-kinase regulatory subunit beta [K02649]
- pik3r1 (130205168): phosphatidylinositol 3-kinase regulatory subunit alpha isoform X1 [K02649]
- adra1aa (130196921): adrenoceptor alpha 1Aa [K04135]
- adra1ab (130205403): alpha-1A adrenergic receptor [K04135]
- 130190290: alpha-1A adrenergic receptor-like [K04136]
- 130209191: alpha-1A adrenergic receptor-like [K04136]
- adra2a (130190724): alpha-2A adrenergic receptor [K04138]
- 130206789: alpha-2A adrenergic receptor-like [K04138]
- adra2b (130197179): alpha-2B adrenergic receptor [K04139]
- 130205530: alpha-2B adrenergic receptor [K04139]
- adra2c (130189513): alpha-2C adrenergic receptor [K04140]
- 130193017: alpha-2Db adrenergic receptor-like [K04140]
- adra2db (130210031): alpha-2Db adrenergic receptor [K04140]
- 130211881: alpha-2 adrenergic receptor [K04140]
- adrb1 (130203603): beta-1 adrenergic receptor [K04141]
- 130191850: beta-2 adrenergic receptor-like [K04142]
- adrb2a (130209571): adrenoceptor beta 2, surface a [K04142]
- adrb3a (130196848): adrenoceptor beta 3a [K04143]
- 130189880: D(1)-like dopamine receptor [K04144]
- drd1b (130191750): dopamine receptor D1b [K04144]
- 130209731: D(1) dopamine receptor-like [K04144]
- 130194959: LOW QUALITY PROTEIN: dopamine D2-like receptor [K04145]
- drd2a (130210999): dopamine receptor D2a [K04145]
- drd2l (130213106): LOW QUALITY PROTEIN: dopamine receptor D2 like [K04145]
- drd3 (130206158): D(3) dopamine receptor isoform X1 [K04146]
- drd4b (130193027): dopamine receptor D4b [K04147]
- agtr1b (130206543): type-1 angiotensin II receptor [K04166]
- agtr2 (130209572): type-2 angiotensin II receptor [K04167]
- cckbra (130204795): LOW QUALITY PROTEIN: cholecystokinin receptor-like [K04194]
- cckbrb (130208554): cholecystokinin receptor [K04194]
- cckar (130211880): LOW QUALITY PROTEIN: cholecystokinin receptor type A [K04194]
- mc2r (130205888): adrenocorticotropic hormone receptor [K04200]
- mc4r (130205963): melanocortin receptor 4 [K04202]
- mc5ra (130205885): LOW QUALITY PROTEIN: melanocortin 5a receptor [K04203]
- oprd1a (130194778): opioid receptor, delta 1a [K04213]
- oprd1b (130212888): opioid receptor, delta 1b [K04213]
- oprk1 (130198642): kappa-type opioid receptor [K04214]
- 130206143: delta-type opioid receptor-like [K04214]
- oprm1 (130207057): mu-type opioid receptor [K04215]
- oprl1 (130199082): nociceptin receptor [K04216]
- sstr1b (130211829): somatostatin receptor type 1 [K04217]
- 130188923: somatostatin receptor type 2-like [K04218]
- 130203714: somatostatin receptor type 2-like [K04218]
- 130203997: somatostatin receptor type 5 [K04218]
- sstr3a (130189253): somatostatin receptor type 5 [K04219]
- 130188530: somatostatin receptor type 5-like [K04221]
- sstr5 (130190268): somatostatin-like receptor F_48D10.1 [K04221]
- avpr1aa (130195242): arginine vasopressin receptor 1Aa [K04226]
- 130200564: arg8-vasotocin receptor-like [K04226]
- 130199295: vasopressin V2 receptor-like isoform X1 [K04228]
- 130199777: vasopressin V2 receptor-like isoform X1 [K04228]
- avpr2b.1 (130208304): LOW QUALITY PROTEIN: vasopressin V2 receptor [K04228]
- oxtra (130208630): oxytocin receptor [K04229]
- 130208922: isotocin receptor-like [K04229]
- hcrtr2 (130207375): orexin receptor type 2 [K04239]
- gper1 (130188499): G-protein coupled estrogen receptor 1 [K04246]
- fshr (130203375): follicle-stimulating hormone receptor [K04247]
- lhcgr (130206984): lutropin-choriogonadotropic hormone receptor [K04248]
- tshr (130202392): thyrotropin receptor [K04249]
- 130205294: thyrotropin receptor-like [K04249]
- 130192542: putative gonadotropin-releasing hormone II receptor [K04280]
- gnrhr4 (130194991): gonadotropin releasing hormone receptor 4 [K04280]
- 130197161: gonadotropin-releasing hormone II receptor-like [K04280]
- 130213172: gonadotropin-releasing hormone II receptor-like [K04280]
- trhrb (130194059): thyrotropin-releasing hormone receptor b [K04282]
- trhr2 (130195227): thyrotropin releasing hormone receptor 2 [K04282]
- 130199776: thyrotropin-releasing hormone receptor [K04282]
- trhra (130213047): thyrotropin-releasing hormone receptor [K04282]
- ghsra (130201060): growth hormone secretagogue receptor a [K04284]
- prlhr2a (130196801): prolactin releasing hormone receptor 2a [K04314]
- prlh2r (130201576): prolactin releasing hormone 2 receptor [K04314]
- 130205768: prolactin-releasing peptide receptor-like [K04314]
- mchr1a (130189893): melanin-concentrating hormone receptor 1 [K04320]
- prkacaa (130188307): protein kinase, cAMP-dependent, catalytic, alpha, genome duplicate a isoform X1 [K04345; EC 2.7.11.11]
- 130190218: cAMP-dependent protein kinase catalytic subunit alpha-like [K04345; EC 2.7.11.11]
- prkacba (130193455): protein kinase, cAMP-dependent, catalytic, beta a isoform X1 [K04345; EC 2.7.11.11]
- prkacbb (130198180): LOW QUALITY PROTEIN: protein kinase, cAMP-dependent, catalytic, beta b [K04345; EC 2.7.11.11]
- gna12a (130189521): guanine nucleotide-binding protein subunit alpha-12a isoform X1 [K04346]
- 130188995: guanine nucleotide-binding protein G(I)/G(S)/G(O) subunit gamma-7-like [K04347]
- 130193556: guanine nucleotide-binding protein G(I)/G(S)/G(O) subunit gamma-12-like [K04347]
- 130197844: rap guanine nucleotide exchange factor 4-like [K04351]
- rapgef4a (130201454): rap guanine nucleotide exchange factor 4 isoform X1 [K04351]
- jak2b (130196471): tyrosine-protein kinase JAK2 [K04447; EC 2.7.10.2]
- jak2a (130204936): tyrosine-protein kinase JAK2a [K04447; EC 2.7.10.2]
- 130196919: mothers against decapentaplegic homolog 4 [K04501]
- smad4a (130204974): mothers against decapentaplegic homolog 4a isoform X1 [K04501]
- smad10a (130209106): mothers against decapentaplegic homolog 4 isoform X1 [K04501]
- 130199147: rho-related GTP-binding protein RhoA-C-like [K04513]
- rhoab (130199269): rho-related GTP-binding protein RhoA-B [K04513]
- 130199381: rho-related GTP-binding protein RhoA-C-like [K04513]
- 130199386: rho-related GTP-binding protein RhoA-D [K04513]
- rhoca (130207902): ras homolog family member Ca [K04513]
- 130208155: rho-related GTP-binding protein RhoA-B [K04513]
- insra (130197581): insulin receptor a [K04527; EC 2.7.10.1]
- gnao1b (130192361): guanine nucleotide binding protein (G protein), alpha activating activity polypeptide O, b [K04534]
- gnao1a (130195785): guanine nucleotide binding protein (G protein), alpha activating activity polypeptide O, a isoform X1 [K04534]
- 130199280: guanine nucleotide-binding protein G(I)/G(S)/G(T) subunit beta-1 [K04536]
- gnb1b (130208499): guanine nucleotide binding protein (G protein), beta polypeptide 1b [K04536]
- gnb2 (130191649): guanine nucleotide-binding protein G(I)/G(S)/G(T) subunit beta-2 isoform X1 [K04537]
- 130193850: guanine nucleotide-binding protein subunit beta-4 [K04538]
- gnb5b (130193162): guanine nucleotide-binding protein subunit beta-5b isoform X1 [K04539]
- 130195629: guanine nucleotide-binding protein subunit beta-5 [K04539]
- gng3 (130213278): guanine nucleotide-binding protein G(I)/G(S)/G(O) subunit gamma-3 [K04540]
- 130207633: guanine nucleotide-binding protein G(I)/G(S)/G(O) subunit gamma-4 [K04541]
- gng8 (130191895): guanine nucleotide-binding protein G(I)/G(S)/G(O) subunit gamma-8 [K04544]
- si:ch211-286b5.5 (130189621): guanine nucleotide-binding protein G(I)/G(S)/G(O) subunit gamma-10 [K04545]
- gng10 (130205371): guanine nucleotide-binding protein G(I)/G(S)/G(O) subunit gamma-10 [K04545]
- gng13b (130189381): guanine nucleotide-binding protein G(I)/G(S)/G(O) subunit gamma-13 [K04547]
- 130190491: guanine nucleotide-binding protein G(I)/G(S)/G(O) subunit gamma-13 [K04547]
- gngt1 (130196469): guanine nucleotide-binding protein G(T) subunit gamma-T1 [K04548]
- gngt2b (130203842): guanine nucleotide-binding protein G(I)/G(S)/G(O) subunit gamma-T2 [K04549]
- calcr (130196434): LOW QUALITY PROTEIN: calcitonin gene-related peptide type 1 receptor [K04576]
- 130203758: corticotropin-releasing factor receptor 1 isoform X1 [K04578]
- gcgra (130189081): glucagon receptor [K04583]
- gcgrb (130190728): glucagon receptor isoform X1 [K04583]
- ghrhrl (130193893): growth hormone releasing hormone receptor, like [K04584]
- pth1r (130198531): parathyroid hormone/parathyroid hormone-related peptide receptor [K04585]
- pth3r (130203819): parathyroid hormone 3 receptor [K04585]
- 130194323: pituitary adenylate cyclase-activating polypeptide type I receptor-like isoform X1 [K04589]
- 130197639: vasoactive intestinal polypeptide receptor-like isoform X1 [K04589]
- vipr1b (130206214): vasoactive intestinal polypeptide receptor 1b [K04589]
- vipr2 (130198376): vasoactive intestinal polypeptide receptor 2 [K04590]
- 130206371: vasoactive intestinal polypeptide receptor 2-like [K04590]
- 130195334: guanine nucleotide-binding protein G(i) subunit alpha-1 [K04630]
- gnai3 (130200170): guanine nucleotide-binding protein G(i) subunit alpha [K04630]
- gnai1 (130200551): guanine nucleotide-binding protein G(i) subunit alpha-1 isoform X1 [K04630]
- 130208100: guanine nucleotide-binding protein G(i) subunit alpha-2-like [K04630]
- 130208553: guanine nucleotide-binding protein G(i) subunit alpha-2 [K04630]
- gnas (130199258): guanine nucleotide-binding protein G(s) subunit alpha [K04632]
- 130207774: guanine nucleotide-binding protein G(s) subunit alpha-like [K04632]
- 130196152: guanine nucleotide-binding protein G(q) subunit alpha [K04634]
- 130204941: guanine nucleotide-binding protein G(q) subunit alpha-like [K04634]
- 130212230: guanine nucleotide-binding protein G(q) subunit alpha-like isoform X1 [K04634]
- gna11b (130201190): guanine nucleotide-binding protein subunit alpha-11b [K04635]
- gna14a (130196297): guanine nucleotide-binding protein subunit alpha-14 [K04636]
- gna13b (130188346): guanine nucleotide-binding protein subunit alpha-13b [K04639]
- 130203241: guanine nucleotide-binding protein subunit alpha-13-like [K04639]
- amh (130194422): muellerian-inhibiting factor isoform X1 [K04665]
- 130206829: bone morphogenetic protein receptor type-1A-like [K04673; EC 2.7.11.30]
- 130199993: activin receptor type-1-like isoform X1 [K04675; EC 2.7.11.30]
- 130201724: activin receptor type-1-like [K04675; EC 2.7.11.30]
- smad1 (130190195): mothers against decapentaplegic homolog 1 [K04676]
- stat3 (130188242): signal transducer and activator of transcription 3 isoform X1 [K04692]
- lepr (130194288): leptin receptor [K05062]
- epor (130188524): erythropoietin receptor [K05079]
- ghra (130196253): growth hormone receptor a isoform X1 [K05080]
- 130204602: growth hormone receptor [K05080]
- ghrb (130205120): growth hormone receptor b isoform X1 [K05080]
- mpl (130193858): thrombopoietin receptor isoform X1 [K05082]
- igf1rb (130192406): insulin-like growth factor 1b receptor isoform X1 [K05087; EC 2.7.10.1]
- igf1ra (130194898): insulin-like growth factor 1a receptor [K05087; EC 2.7.10.1]
- 130189497: uncharacterized protein LOC130189497 [K05226]
- cckb (130195047): cholecystokinin [K05226]
- 130213049: cholecystokinin-like isoform X1 [K05226]
- pomca (130196468): proopiomelanocortin a isoform X1 [K05228]
- 130202533: pro-opiomelanocortin-like [K05228]
- pmchl (130205000): pro-melanin-concentrating hormone, like [K05229]
- avp (130196797): vasopressin-neurophysin 2-copeptin [K05242]
- 130197322: isotocin-neurophysin IT 1-like [K05243]
- hcrt (130188179): orexin [K05246]
- 130192763: gonadotropin subunit beta-1-like [K05251]
- 130199390: thyrotropin subunit beta-like [K05251]
- tshba (130208578): thyroid stimulating hormone subunit beta a [K05251]
- gnrh3 (130207179): gonadotropin-releasing hormone 3 [K05252]
- gnrh2 (130208471): progonadoliberin-2 [K05252]
- trh (130199808): pro-thyrotropin-releasing hormone [K05253]
- ghrl (130208264): ghrelin/obestatin prepropeptide [K05254]
- 130190943: corticoliberin-like [K05256]
- crhb (130206549): corticotropin releasing hormone b [K05256]
- ucn3l (130200439): urocortin 3, like [K05257]
- 130209005: urocortin-2-like [K05257]
- 130204653: pro-glucagon-like [K05259]
- gcgb (130204986): glucagon b [K05259]
- ghrh (130208615): somatoliberin [K05260]
- 130188610: growth hormone secretagogue receptor type 1-like [K05266]
- mlnr (130210848): growth hormone secretagogue receptor type 1 [K05266]
- prlh2 (130206253): prolactin releasing hormone 2 [K05269]
- epoa (130212073): erythropoietin [K05437]
- smtla (130210864): somatolactin alpha [K05438]
- prl (130190475): prolactin [K05439]
- prl2 (130194956): LOW QUALITY PROTEIN: prolactin 2 [K05439]
- 130200048: insulin-like growth factor II isoform X1 [K05459]
- igf1 (130200517): insulin-like growth factor I isoform X1 [K05459]
- 130212676: insulin-like growth factor I [K05459]
- 130213272: LOW QUALITY PROTEIN: insulin-like growth factor I, juvenile form [K05459]
- 130213274: insulin-like growth factor I [K05459]
- 130213275: LOW QUALITY PROTEIN: insulin-like growth factor I [K05459]
- 130213282: insulin-like growth factor I [K05459]
- 130190476: thyroid hormone receptor alpha [K05547]
- 130203176: thyroid hormone receptor alpha-like [K05547]
- src (130199605): proto-oncogene tyrosine-protein kinase Src isoform X1 [K05704; EC 2.7.10.2]
- 130208564: proto-oncogene tyrosine-protein kinase Src-like isoform X1 [K05704; EC 2.7.10.2]
- 130207133: D(1)-like dopamine receptor [K05840]
- drd5a (130208473): D(1B) dopamine receptor [K05840]
- plcb2 (130201430): 1-phosphatidylinositol 4,5-bisphosphate phosphodiesterase beta-2 [K05858; EC 3.1.4.11]
- 130202601: 1-phosphatidylinositol 4,5-bisphosphate phosphodiesterase beta-4-like isoform X1 [K05858; EC 3.1.4.11]
- plcb1l (130202605): 1-phosphatidylinositol 4,5-bisphosphate phosphodiesterase beta-1 [K05858; EC 3.1.4.11]
- 130207272: LOW QUALITY PROTEIN: 1-phosphatidylinositol 4,5-bisphosphate phosphodiesterase beta-1-like [K05858; EC 3.1.4.11]
- plcb3 (130211644): 1-phosphatidylinositol 4,5-bisphosphate phosphodiesterase beta-3 isoform X1 [K05858; EC 3.1.4.11]
- itgav (130203063): integrin alpha-V [K06487]
- itgb3a (130189015): integrin beta-3a [K06493]
- 130203935: integrin beta-3-like [K06493]
- thpo (130211079): thrombopoietin [K06854]
- 130204504: insulin receptor substrate 2 [K07187]
- irs2b (130206764): insulin receptor substrate 2 [K07187]
- irs4b (130211779): insulin receptor substrate 2 [K07187]
- adipor2 (130200593): adiponectin receptor [K07297]
- adipor1a (130208196): adiponectin receptor [K07297]
- stk11 (130197517): serine/threonine-protein kinase STK11 [K07298; EC 2.7.11.1]
- 130206965: cGMP-dependent protein kinase 1 isoform X1 [K07376; EC 2.7.11.12]
- 130194278: guanine nucleotide-binding protein G(I)/G(S)/G(T) subunit beta-3-like [K07825]
- gnb3a (130213470): guanine nucleotide-binding protein G(I)/G(S)/G(T) subunit beta-3a [K07825]
- 130201076: guanine nucleotide-binding protein G(I)/G(S)/G(O) subunit gamma-2 [K07826]
- rapgef3 (130198926): Rap guanine nucleotide exchange factor 3 [K08014]
- 130200802: calcitonin gene-related peptide 1 [K08039]
- adcy1a (130193885): adenylate cyclase type 1 isoform X1 [K08041; EC 4.6.1.1]
- 130197934: adenylate cyclase type 1-like isoform X1 [K08041; EC 4.6.1.1]
- 130194309: adenylate cyclase type 2-like isoform X1 [K08042; EC 4.6.1.1]
- adcy2a (130212629): adenylate cyclase type 2 [K08042; EC 4.6.1.1]
- 130202530: adenylate cyclase type 3-like [K08043; EC 4.6.1.1]
- adcy3a (130206457): adenylate cyclase type 3 [K08043; EC 4.6.1.1]
- adcy5 (130207209): adenylate cyclase type 5 [K08045; EC 4.6.1.1]
- 130199141: adenylate cyclase type 6-like isoform X1 [K08046; EC 4.6.1.1]
- 130200154: adenylate cyclase type 6-like [K08046; EC 4.6.1.1]
- adcy7 (130192880): adenylate cyclase type 7 [K08047; EC 4.6.1.1]
- adcy8 (130190901): adenylate cyclase type 8 isoform X1 [K08048; EC 4.6.1.1]
- 130188722: adenylate cyclase type 9-like [K08049; EC 4.6.1.1]
- adcy9a (130189473): adenylate cyclase type 9 [K08049; EC 4.6.1.1]
- slc16a10 (130203437): monocarboxylate transporter 10 [K08187]
- slc16a2 (130209462): monocarboxylate transporter 8 [K08231]
- thrb (130197798): thyroid hormone receptor beta isoform X1 [K08362]
- 130203735: receptor activity-modifying protein 3-like [K08447]
- 130204724: receptor activity-modifying protein 1-like [K08447]
- ramp1 (130207007): receptor activity-modifying protein 1 [K08447]
- 130191431: receptor activity-modifying protein 1-like [K08448]
- 130206399: receptor activity-modifying protein 3-like [K08449]
- lhb (130207029): lutropin subunit beta [K08521]
- cga (130201476): glycoprotein hormones alpha chain [K08522]
- esr1 (130202895): estrogen receptor isoform X1 [K08550]
- esr2b (130201453): estrogen receptor 2b isoform X1 [K08551]
- esr2a (130202363): estrogen receptor 2a [K08551]
- appl1 (130207817): DCC-interacting protein 13-alpha [K08733]
- slco1c1 (130195480): solute carrier organic anion transporter family member 1C1 isoform X1 [K08747]
- 130200300: solute carrier organic anion transporter family member 1C1-like isoform X1 [K08747]
- 130200301: solute carrier organic anion transporter family member 1C1-like [K08747]
- agt (130207077): angiotensinogen [K09821]
- stat5a (130188240): signal transducer and activator of transcription 5A isoform X1 [K11224]
- 130203278: signal transducer and activator of transcription 5B-like isoform X1 [K11224]
- gucy2ca (130189117): guanylyl cyclase C [K12320; EC 4.6.1.2]
- gucy2cb (130203991): guanylyl cyclase C [K12320; EC 4.6.1.2]
- npr1b (130187983): LOW QUALITY PROTEIN: atrial natriuretic peptide receptor 1 [K12323; EC 4.6.1.2]
- 130194232: uncharacterized protein LOC130194232 [K12324; EC 4.6.1.2]
- npr2 (130204993): atrial natriuretic peptide receptor 2 [K12324; EC 4.6.1.2]
- 130212109: atrial natriuretic peptide receptor 2-like [K12324; EC 4.6.1.2]
- npr3 (130196879): atrial natriuretic peptide clearance receptor [K12325]
- calca (130192909): calcitonin/calcitonin-related polypeptide, alpha [K12332]
- 130195642: calcitonin-1-like isoform X1 [K12332]
- nppa (130199647): natriuretic peptides A [K12334]
- nppc (130193766): C-type natriuretic peptide [K12336]
- nppal (130198963): natriuretic peptide A-like [K12336]
- nppcl2 (130212056): C-type natriuretic peptide 2 [K12336]
- nppcl (130213492): C-type natriuretic peptide-like [K12336]
- nos1 (130196089): nitric oxide synthase, brain [K13240; EC 1.14.13.39]
- bmpr1bb (130205176): bone morphogenetic protein receptor, type IBb isoform X1 [K13578; EC 2.7.11.30]
- igf2b (130195357): insulin-like growth factor 2b [K13769]
- 130206633: insulin-like growth factor II [K13769]
- slc40a1 (130206793): solute carrier family 40 member 1 [K14685]
- si:ch211-254p10.2 (130213235): solute carrier family 40 member 1 [K14685]
- hephl1b (130210217): ferroxidase HEPHL1 [K14735; EC 1.16.3.1]
- pdyn (130199182): proenkephalin-B [K15840]
- si:ch211-284e13.4 (130191646): insulin receptor substrate 1-B [K16172]
- si:ch73-335l21.1 (130212275): insulin receptor substrate 1-B [K16172]
- smad5 (130209608): mothers against decapentaplegic homolog 5 isoform X1 [K16790]
- smad9 (130188543): mothers against decapentaplegic homolog 9 [K16791]
- dio2 (130201822): type II iodothyronine deiodinase [K17904; EC 1.21.99.4]
- 130197870: proenkephalin-A-like [K18832]
- prkg2 (130196964): LOW QUALITY PROTEIN: cGMP-dependent protein kinase 2 [K19477; EC 2.7.11.12]
- prkg3 (130202649): cGMP-dependent protein kinase 1 isoform X1 [K19477; EC 2.7.11.12]
- 130206760: cGMP-dependent protein kinase 2 isoform X1 [K19477; EC 2.7.11.12]
- pthlhb (130195571): parathyroid hormone-like hormone b [K22608]
- pthlha (130200314): parathyroid hormone-like hormone a [K22608]
- pth4 (130207849): parathyroid hormone 4 [K22608]
- hamp (130212843): hepcidin-1 [K23106]
- 130213008: hepcidin [K23106]
- 130213062: hepcidin [K23106]
- ucn1 (130202782): urotensin 1 [K23142]
- 130207860: guanylate cyclase activator 2 [K25556]
- si:ch211-220m17.5 (130208834): guanylate cyclase activator 2 [K25556]
- pnoca (130192860): prepronociceptin [K25696]
- pnocb (130202679): prepronociceptin b [K25696]

The pathway described above: Hormone signaling - Pseudoliparis swirei (Mariana hadal snailfish)
KEGG pathway pswi04081
Class: Environmental Information Processing > Signaling molecules and interaction
